Type II secretion/Type IV pili in Secundilactobacillus malefermentans CBA3618

Genome GCF_008033155.1 (Bacilli); 2 of 27 orthologous groups present.

- GspE, Type II secretion system/type IV pilus assembly ATPase GspE/PulE/PilB (COG2804): FGL90_RS08565 (WP_187240417.1, 324 aa)
- GspF, Type II secretion system/type IV pilus membrane platform protein GspF/PulF/PilC (COG1459): FGL90_RS08570 (WP_147657704.1, 316 aa)
Not found in this genome: EpsS (COG6003), FimT (COG4970), GspC (COG3031), GspD (COG1450), GspL (COG4972), GspM (COG3166), GspN (COG6001), GspO (COG1989), GspO (COG2165), GspS (COG6002), ComE (COG4796), PulJ (COG4795), PilO (COG3167), FimV (COG3170), PilA (COG4969), PilE (COG4968), PilF (COG3063), PilJ (COG6004), PilT (COG2805), PilV (COG4967), PilW (COG4966), PilX (COG4726), PilY1 (COG3419), PilX2 (COG6006), PilY2 (COG6005)
